MapMan bin: Solute transport > carrier-mediated transport > MFS superfamily > phosphate transporter (PHT1)
Species: Tarenaya hassleriana
Database: MapMan bin assignment (PLAZA 5.0)
Identifier: 24.2.2.6
Parent bin: Solute transport > carrier-mediated transport > MFS superfamily

Genes assigned to this bin (12):
THA.LOC104826083, THA.LOC104825245, THA.LOC104826082, THA.LOC104801084, THA.LOC104826125, THA.LOC104827378, THA.LOC104823516, THA.LOC104799998, THA.LOC104813738, THA.LOC104798614, THA.LOC104827377, THA.LOC104826080
